Organism: Manihot esculenta
Source: CassavaCyc enzyme list, placed on PMN pathways by enzyme name (computationally predicted pathway/genome database)

Reactions in order:
1. 4 H2O + GTP => 3 H+ + 2 phosphate + 2,5-diamino-6-(5-phospho-D-ribosylamino)pyrimidin-4(3H)-one + formate (EC 3.5.4.25)
   enzyme: GTP cyclohydrolase II, encoded by Manes.11G135000, Manes.12G129700, Manes.13G097101, Manes.07G035400
2. H+ + H2O + 2,5-diamino-6-(5-phospho-D-ribosylamino)pyrimidin-4(3H)-one => 5-amino-6-(5-phospho-D-ribosylamino)uracil + ammonium (EC 3.5.4.26)
   enzyme: diaminohydroxyphosphoribosylaminopyrimidine deaminase, encoded by Manes.05G035400
3. 5-amino-6-(5-phospho-D-ribosylamino)uracil + NADPH + H+ => 5-amino-6-(5-phospho-D-ribitylamino)uracil + NADP+ (EC 1.1.1.193)
   enzyme: 5-amino-6-(5-phosphoribosylamino)uracil reductase, encoded by Manes.12G005100
4. 5-amino-6-(5-phospho-D-ribitylamino)uracil + H2O => 5-amino-6-(D-ribitylamino)uracil + phosphate (EC 3.1.3.104)
   enzyme: 5-amino-6-(5-phospho-D-ribitylamino)uracil phosphatase, encoded by Manes.10G005400, Manes.01G061600, Manes.07G138100
5. D-ribulose 5-phosphate => H+ + formate + 1-deoxy-L-glycero-tetrulose 4-phosphate (EC 4.1.99.12)
   enzyme: 3,4-dihydroxy-2-butanone-4-phosphate synthase, encoded by Manes.12G129700
6. 5-amino-6-(D-ribitylamino)uracil + 1-deoxy-L-glycero-tetrulose 4-phosphate => H+ + 6,7-dimethyl-8-(1-D-ribityl)lumazine + phosphate + 2 H2O (EC 2.5.1.78)
   enzyme: 6,7-dimethyl-8-ribityllumazine synthase, encoded by Manes.02G102600
   follows step 4
7. H+ + 2 6,7-dimethyl-8-(1-D-ribityl)lumazine => 5-amino-6-(D-ribitylamino)uracil + riboflavin (EC 2.5.1.9)
   enzyme: riboflavin synthase, encoded by Manes.13G146800
8. ATP + riboflavin => FMN + ADP + H+ (EC 2.7.1.26)
   enzyme: riboflavin kinase, encoded by Manes.16G020800, Manes.01G132700, Manes.01G133000
9. FMN + ATP + H+ <=> FAD + diphosphate (EC 2.7.7.2)
   enzyme: FMN adenylyltransferase, encoded by Manes.12G084800, Manes.04G162800

Genes (16): Manes.11G135000, Manes.12G129700, Manes.13G097101, Manes.07G035400, Manes.05G035400, Manes.12G005100, Manes.10G005400, Manes.01G061600, Manes.07G138100, Manes.02G102600, Manes.13G146800, Manes.16G020800, Manes.01G132700, Manes.01G133000, Manes.12G084800, Manes.04G162800

Pathway name: flavin biosynthesis I (bacteria and plants)

Identifier: RIBOSYN2-PWY
Synonyms: riboflavin, FMN and FAD biosynthesis; vitamin B2 biosynthesis
Pathway class: Flavin Biosynthesis
Evidence in the reference record: experimental

Summary (from the reference record of this pathway):
General background: Riboflavin (vitamin B2) is produced exclusively in microorganisms and plants and has to be taken up by humans through their diet. In addition, a large amount of riboflavin is manufactured biotechnically to satisfy the need for this vitamin in human and animal nutrition and as a food colorant [PMID 16010344]. Riboflavin is the precursor for the flavocoenzymes FMN and FAD which constitute essential cofactors in crucial life processes in all organisms such as electron transport, photosynthesis, fatty acid oxidation and vitamin metabolism [PMID 16183635]. About the pathway: The biosynthesis of riboflavin is fed by two branches and is built from one molecule of GTP and two molecules of ribulose 5-phosphate. The first committed step in the pathway is catalyzed by GTP cyclohydrolase II which is a bifunctional enzyme also expressing 3,4-dihydroxy-2-butanone 4-phosphate synthase activity. Therefore the enzyme catalyzes the first steps in both branches, i.e. the formation of the pyrimidine and of the carbohydrate from GTP and ribulose-5-phosphate, respectively [PMID 7642114] [PMID 10783978]. The deamination of the reaction product 2,5-diamino-6-ribosylamino-4(3H)-pyrimidinone 5'-phosphate to form 5-amino-6-ribosylamino-2,4(1H,3H)-pyrimidinedione 5'-phosphate is carried out by diaminohydroxyphosphoribosylaminopyrimidine deaminase which activity has been demonstrated in Arabidopsis thaliana [PMID 15208317]. The further metabolization to 5-amino-6-ribitylamino-2,4(1H,3H)-pyrimidinedione occurs by the consecutive action of a reductase and a phosphatase which both have not yet been identified in Arabidopsis. The condensation of that pyrimidine derivative with 3,4-dihydroxy-2-butanone-4-phosphate (from the ribulose 5-phosphate branch) to afford 6,7-dimethyl-8-ribityllumazine is carried out by 6,7-dimethyl-8-ribityllumazine (DMRL) synthase [PMID 10419541], an enzyme with a complex structure of 60 identical 16.5-kDa subunits [PMID 10595538]. The following dismutation of 6,7-dimethyl-8-ribityllumazine to form riboflavin is catalyzed by riboflavin synthase. The dismutation side-product 5-amino-6-ribitylamino-2,4(1H,3H)-pyrimidinedione is than recycled and fed back to the riboflavin biosynthetic route [PMID 15927885]. Beyond the scope of riboflavin biosynthesis the formation of the flavocoenzymes FMN and FAD is catalyzed by two phosphotransferases, i.e. riboflavin kinase and FMN adenylyltransferase, respectively. The former enzyme has been identified and characterized in Arabidopsis actually demonstrating the bifunctional nature of the enzyme as riboflavin synthase/FMN hydrolase [PMID 16183635].
